Prostaglandin biosynthesis in Achlya hypogyna

Class: Lipid metabolism. Proteins placed by automatic annotation (unreviewed entries).

Member: prostaglandin-E synthase (EC 5.3.99.3). Genes: ACHHYP_04305 (A0A1V9Z1P8)
  prostaglandin H2 = prostaglandin E2 [RHEA:12893]
  prostaglandin H2 = (12S)-hydroxy-(5Z,8E,10E)-heptadecatrienoate + malonaldehyde [RHEA:48644]
